Protein biosynthesis > ribosome biogenesis > rRNA biosynthesis > ITS1 rRNA removal > pre-rRNA cleavage factor (SLX9)
Tripterygium wilfordii, MapMan bin assignment (PLAZA 5.0)

Identifier: 17.1.1.8.2
Parent bin: Protein biosynthesis > ribosome biogenesis > rRNA biosynthesis > ITS1 rRNA removal

Genes assigned to this bin (1):
- TWI31G0230
